# Xanthomonas citri pv. mangiferaeindicae XC01

Carbohydrate-active enzymes of this genome, by CAZy family (locus or protein name [GenBank protein]).
Taxonomy ID: 454594
Lineage: cellular organisms; Bacteria; Pseudomonadati; Pseudomonadota; Gammaproteobacteria; Lysobacterales; Lysobacteraceae; Xanthomonas; Xanthomonas citri group; Xanthomonas citri
Glycoside Hydrolases (GH) in 43 proteins; GlycosylTransferases (GT) in 28 proteins; Polysaccharide Lyases (PL) in 3 proteins; Carbohydrate Esterases (CE) in 4 proteins; Carbohydrate-Binding Modules (CBM) in 16 proteins

GH3
  BEN78_07965 [ASR45015.1]
  BEN78_06225 [ASR43035.1]
  BEN78_13900 [ASR44298.1]
  BEN78_13365 [ASR44207.1]
GH5
  BEN78_15290 [ASR45181.1]
GH10
  BEN78_01460 [ASR42270.1]
  BEN78_01445 [ASR44827.1]
GH13
  BEN78_03710 [ASR42633.1]
  BEN78_11720 [ASR43939.1]
  BEN78_01845 [ASR42330.1]
  BEN78_01835 [ASR42328.1]
GH15
  BEN78_02920 [ASR42500.1]
GH16
  BEN78_16060 [ASR44653.1]
GH19
  BEN78_16375 [ASR45201.1]
GH20
  BEN78_04720 [ASR42790.1]
GH23
  BEN78_01980 [ASR42347.1]
  BEN78_09125 [ASR45043.1]
  BEN78_04625 [ASR42775.1]
GH23+CBM50
  BEN78_12635 [ASR44091.1]
  BEN78_13120 [ASR44169.1]
GH36
  BEN78_16190 [ASR44676.1]
GH37
  BEN78_05105 (TreA) [ASR42852.1]
GH43
  BEN78_01425 [ASR44826.1]
GH43+CBM91
  BEN78_01565 [ASR42286.1]
  BEN78_03115 [ASR42530.1]
GH67
  BEN78_01580 [ASR42288.1]
GH73
  BEN78_14605 [ASR44415.1]
GH77
  BEN78_03715 [ASR42634.1]
GH92
  BEN78_13545 [ASR44234.1]
  BEN78_08020 [ASR43323.1]
  BEN78_01200 [ASR42230.1]
GH97
  BEN78_02040 [ASR42356.1]
GH103
  BEN78_08915 [ASR43475.1]
  BEN78_06935 [ASR43159.1]
GH115
  BEN78_01450 [ASR44828.1]
GH144
  BEN78_13340 [ASR44205.1]
GH186
  BEN78_05170 [ASR42864.1]
GHnc
  BEN78_13785 [ASR44278.1]
GT1
  BEN78_04745 [ASR42794.1]
  BEN78_08300 [ASR43375.1]
GT2
  BEN78_04755 [ASR42796.1]
  BEN78_03010 [ASR42512.1]
  BEN78_09415 [ASR43557.1]
  BEN78_03005 (fragment) [ASR42511.1]
  BEN78_03905 [ASR42667.1]
  BEN78_10570 [ASR43746.1]
  BEN78_07915 [ASR43307.1]
GT2+GTnc
  BEN78_10025 [ASR43658.1]
GT4
  BEN78_05000 [ASR42834.1]
  BEN78_05010 [ASR42836.1]
  BEN78_08340 [ASR43382.1]
  BEN78_00430 [ASR42104.1]
GT5
  BEN78_03730 [ASR42636.1]
GT9
  BEN78_13180 [ASR44178.1]
GT19
  BEN78_00995 [ASR42197.1]
GT20
  BEN78_02925 [ASR42501.1]
GT28
  BEN78_09240 [ASR43528.1]
GT30
  BEN78_08355 [ASR43385.1]
GT51
  BEN78_09930 [ASR43643.1]
  BEN78_10030 [ASR43659.1]
  BEN78_10565 [ASR45080.1]
GT119
  BEN78_09560 [ASR43580.1]
  BEN78_08910 [ASR43474.1]
GT121
  BEN78_08345 [ASR43383.1]
GTnc
  BEN78_03000 [ASR42510.1]
PL1
  BEN78_01410 [ASR42263.1]
PL6
  BEN78_01355 [ASR42253.1]
PL17
  BEN78_01360 [ASR42254.1]
CE9
  BEN78_04690 [ASR42786.1]
CE11
  BEN78_09590 [ASR43586.1]
CE12
  BEN78_03090 [ASR42525.1]
CE20
  BEN78_01575 [ASR44833.1]
CBM12+GH18
  BEN78_16520 [ASR45205.1]
CBM32
  BEN78_13360 [ASR45136.1]
CBM48+GH13
  BEN78_03725 [ASR44887.1]
  BEN78_03720 [ASR42635.1]
  BEN78_03700 [ASR42631.1]
  BEN78_01850 [ASR44839.1]
CBM50
  BEN78_07315 [ASR43215.1]
  BEN78_10185 [ASR43687.1]
  BEN78_00300 [ASR42086.1]
  BEN78_03030 [ASR42516.1]
  BEN78_11890 [ASR43967.1]
CBM50+CBM50+CBM50
  BEN78_12965 [ASR44148.1]